AGORA2 Lachnospiraceae nov ERR1022436: Tyrosine metabolism
Organism: Lachnospiraceae nov ERR1022436
3 reactions and 6 genes.
Reactions are grouped by the subsystem they have in other AGORA2 strains.

- NAD+ + Prephenate -> 3-(4-hydroxyphenyl)pyruvate + CO2 + NADH in the cytoplasm. prephenate dehydrogenase (EC 1.3.1.12), encoded by ERR1022436.contigs.RAST.CDS.3526.
- 2-Oxoglutarate + L-tyrosine <-> 3-(4-hydroxyphenyl)pyruvate + L-glutamate in the cytoplasm. Tyrosine Transaminase (EC 2.6.1.1, 2.6.1.5, 2.6.1.57, 2.6.1.9), encoded by ERR1022436.contigs.RAST.CDS.1931 or ERR1022436.contigs.RAST.CDS.2225 or ERR1022436.contigs.RAST.CDS.2946 or ERR1022436.contigs.RAST.CDS.1987 or ERR1022436.contigs.RAST.CDS.2225 or (ERR1022436.contigs.RAST.CDS.3106 and unknown gene).
- NADP+ + Prephenate -> 3-(4-hydroxyphenyl)pyruvate + CO2 + NADPH in the cytoplasm. PrephenateNADP+ oxidoreductase(decarboxylating) (EC 1.3.1.13), encoded by ERR1022436.contigs.RAST.CDS.3526.